L-tryptophan biosynthesis in Klenkia soli

Class: Amino-acid biosynthesis. Proteins placed by automatic annotation (unreviewed entries).

Sub-pathway: L-tryptophan from chorismate
Step 1 of 5: anthranilate synthase (EC 4.1.3.27). Genes: trpE (SAMN05660199_02492, A0A1H0M0X2)
  chorismate + L-glutamine = anthranilate + pyruvate + L-glutamate + H(+) [RHEA:21732]
Step 2 of 5: anthranilate phosphoribosyltransferase (EC 2.4.2.18). Genes: trpD (SAMN05660199_03912, A0A1H0STR2)
  N-(5-phospho-beta-D-ribosyl)anthranilate + diphosphate = 5-phospho-alpha-D-ribose 1-diphosphate + anthranilate [RHEA:11768]
Step 4 of 5: indole-3-glycerol-phosphate synthase (EC 4.1.1.48). Genes: trpC (SAMN05660199_02489, A0A1H0M100)
  1-(2-carboxyphenylamino)-1-deoxy-D-ribulose 5-phosphate + H(+) = (1S,2R)-1-C-(indol-3-yl)glycerol 3-phosphate + CO2 + H2O [RHEA:23476]
Step 5 of 5: tryptophan synthase (EC 4.2.1.20). Genes: trpA (SAMN05660199_02487, A0A1H0M0H3), trpB (SAMN05660199_02488, A0A1H0M0J3)
  (1S,2R)-1-C-(indol-3-yl)glycerol 3-phosphate + L-serine = D-glyceraldehyde 3-phosphate + L-tryptophan + H2O [RHEA:10532]
